EMBL GEMs Bradyrhizobium erythrophlei GAS138: Lysine metabolism
Organism: Bradyrhizobium erythrophlei GAS138
16 reactions and 8 genes.
The model file names no subsystems; reactions are grouped by the subsystem or pathway that their identifiers have in BiGG, VMH, KEGG or MetaCyc, so a group may be only a fragment of its pathway.

1. Lysine oxygenase (LYSMO), EC 1.13.12.2
   L-Lysine + O2 → CO2 + H+ + H2O + 5-Aminopentanamide  (cytosol)
   Genes: WP_079601259.1

2. APENTAMAH, EC 3.5.1.30
   H2O + 5-Aminopentanamide → 5-Aminopentanoate + Ammonia  (cytosol)

3. 5-aminopentanoate:2-oxoglutarate aminotransferase (APTNAT), EC 2.6.1.48
   2-Oxoglutarate + 5-Aminopentanoate ⇌ L-Glutamate + 5-Oxopentanoate  (cytosol)

4. 2 aminoadipate transaminase (AATA), EC 2.6.1.39
   L-Glutamate + 2 Oxoadipate ⇌ 2-Oxoglutarate + L 2 Aminoadipate  (cytosol)

5. D Lysine2 oxoglutarate aminotransferase (DLYSOXGAT)
   2-Oxoglutarate + D-Lysine ⇌ D-Glutamate + 6-Amino-2-oxohexanoate  (cytosol)

6. PPD2CSPp spontaneous cyclization reaction (AOXHEXCYCL)
   6-Amino-2-oxohexanoate ⇌ H2O + Delta1-Piperideine-2-carboxylate  (cytosol)

7. L PipecolateNADP 2 oxidoreductase (1PPDCRc), EC 1.5.1.21
   H+ + NADPH + Delta1-Piperideine-2-carboxylate → NADP+ + L-Pipecolate  (cytosol)

8. L Pipecolateoxygen 1 6 oxidoreductase (LPCOXc), EC 1.5.3.7
   O2 + L-Pipecolate → H+ + Hydrogen peroxide + 2,3,4,5-Tetrahydropyridine-2-carboxylate  (cytosol)

9. AAPSAS (AADSACYCL), EC 1.2.1.31, 1.4.1.18
   H+ + H2O + 2,3,4,5-Tetrahydropyridine-2-carboxylate ⇌ L 2 Aminoadipate 6 semialdehyde  (cytosol)

10. L-aminoadipate-semialdehyde dehydrogenase (NADH) (AASAD3), EC 1.2.1.31
   H2O + NAD+ + L 2 Aminoadipate 6 semialdehyde → 2 H+ + NADH + L 2 Aminoadipate  (cytosol)
   Genes: WP_079602975.1

11. Glutarate-semialdehyde:NAD+ oxidoreductase (OXPTNDH), EC 1.2.1.20
   H2O + NAD+ + 5-Oxopentanoate → 2 H+ + NADH + Glutarate  (cytosol)
   Genes: WP_029583338.1 or WP_079606443.1

12. Glutaryl-CoA synthetase (GLCOAS), EC 6.2.1.6
   ATP + CoA + Glutarate → ADP + Phosphate + Glutaryl-CoA  (cytosol)
   Genes: WP_079606774.1

13. Glutaryl-CoA dehydrogenase (citosol) (GLUTCOADHc), EC 1.3.99.7
   FAD + H+ + Glutaryl-CoA → Crotonoyl-CoA + CO2 + FADH2  (cytosol)
   Genes: WP_079601004.1

14. Lysine racemase (LYSRC), EC 5.1.1.9
   L-Lysine ⇌ D-Lysine  (cytosol)

15. 2 Oxoadipatelipoamde 2 oxidoreductase decarboxylating and acceptor succinylating (OXOADLR), EC 1.2.4.2
   H+ + 2 Oxoadipate + Lipoamide → CO2 + S-Glutaryldihydrolipoamide  (cytosol)
   Genes: WP_079606776.1

16. Glutaryl CoAdihydrolipoamide S succinyltransferase (GLCOASYNT), EC 2.3.1.61
   CoA + S-Glutaryldihydrolipoamide → Dihydrolipoamide + Glutaryl-CoA  (cytosol)
   Genes: WP_079606775.1